Protein biosynthesis > translation initiation > Pre-Initiation Complex (PIC) module > eIF3 mRNA-to-PIC binding complex > component eIF3d
Beta vulgaris subsp. vulgaris, MapMan bin assignment (MapMan store resource 534)

Identifier: 17.3.1.3.4
Parent bin: Protein biosynthesis > translation initiation > Pre-Initiation Complex (PIC) module > eIF3 mRNA-to-PIC binding complex

Genes assigned to this bin (1):
- bv8_199420_cywd
